Citrate cycle (TCA cycle) - Myroides profundi
KEGG pathway mpw00020
Organism: Myroides profundi (Prokaryotes > Bacteria > Bacteroidota > Myroides)
Projected from a reference pathway through KEGG orthologs, so not all of it need apply to this organism.
Class: Metabolism > Carbohydrate metabolism

The citrate cycle (TCA cycle, Krebs cycle) is an important aerobic pathway for the final steps of the oxidation of carbohydrates and fatty acids. The cycle starts with acetyl-CoA, the activated form of acetate, derived from glycolysis and pyruvate oxidation for carbohydrates and from beta oxidation of fatty acids. The two-carbon acetyl group in acetyl-CoA is transferred to the four-carbon compound of oxaloacetate to form the six-carbon compound of citrate. In a series of reactions two carbons in citrate are oxidized to CO2 and the reaction pathway supplies NADH for use in the oxidative phosphorylation and other metabolic processes. The pathway also supplies important precursor metabolites including 2-oxoglutarate. At the end of the cycle the remaining four-carbon part is transformed back to oxaloacetate. According to the genome sequence data, many organisms seem to lack genes for the full cycle, but contain genes for specific segments.

## Citrate cycle (TCA cycle, Krebs cycle) (module M00009, complete in this genome)
(1) Acetyl-CoA + Oxaloacetate <=> Citrate. Citrate + CoA <=> Acetyl-CoA + H2O + Oxaloacetate (R00351, EC 2.3.3.1). Catalysed by citrate synthase: MPR_3095.
(2) Citrate <=> Isocitrate. Citrate <=> cis-Aconitate + H2O (R01325, EC 4.2.1.3). Catalysed by aconitate hydratase: MPR_1025, MPR_1590; aconitate hydratase 2 / 2-methylisocitrate dehydratase: MPR_1023. Then: Isocitrate <=> cis-Aconitate + H2O (R01900, EC 4.2.1.3). Catalysed by aconitate hydratase: MPR_1025, MPR_1590; aconitate hydratase 2 / 2-methylisocitrate dehydratase: MPR_1023. Alternatively: Citrate <=> Isocitrate (R01324, EC 4.2.1.3). Catalysed by aconitate hydratase: MPR_1025, MPR_1590; aconitate hydratase 2 / 2-methylisocitrate dehydratase: MPR_1023.
(3) Isocitrate => 2-Oxoglutarate. Isocitrate + NADP+ <=> Oxalosuccinate + NADPH + H+ (R01899, EC 1.1.1.42). Catalysed by isocitrate dehydrogenase: MPR_2934. Then: Oxalosuccinate <=> 2-Oxoglutarate + CO2 (R00268, EC 1.1.1.42). Catalysed by isocitrate dehydrogenase: MPR_2934. Alternatively: Isocitrate + NADP+ <=> 2-Oxoglutarate + CO2 + NADPH + H+ (R00267, EC 1.1.1.42). Catalysed by isocitrate dehydrogenase: MPR_2934.
(4) 2-Oxoglutarate + Enzyme N6-(lipoyl)lysine => [Dihydrolipoyllysine-residue succinyltransferase] S-succinyldihydrolipoyllysine. 2-Oxoglutarate + Thiamin diphosphate <=> 3-Carboxy-1-hydroxypropyl-ThPP + CO2 (R00621, EC 1.2.4.2). Catalysed by 2-oxoglutarate dehydrogenase E1 component: MPR_0475. Then: 3-Carboxy-1-hydroxypropyl-ThPP + Enzyme N6-(lipoyl)lysine <=> [Dihydrolipoyllysine-residue succinyltransferase] S-succinyldihydrolipoyllysine + Thiamin diphosphate (R03316, EC 1.2.4.2). Catalysed by 2-oxoglutarate dehydrogenase E1 component: MPR_0475. Alternatively: 2-Oxoglutarate + Enzyme N6-(lipoyl)lysine <=> [Dihydrolipoyllysine-residue succinyltransferase] S-succinyldihydrolipoyllysine + CO2 (R01700, EC 1.2.4.2). Catalysed by 2-oxoglutarate dehydrogenase E1 component: MPR_0475.
(5) [Dihydrolipoyllysine-residue succinyltransferase] S-succinyldihydrolipoyllysine <=> Succinyl-CoA + Enzyme N6-(dihydrolipoyl)lysine. Succinyl-CoA + Enzyme N6-(dihydrolipoyl)lysine <=> CoA + [Dihydrolipoyllysine-residue succinyltransferase] S-succinyldihydrolipoyllysine (R02570, EC 2.3.1.61). Catalysed by 2-oxoglutarate dehydrogenase E2 component (dihydrolipoamide succinyltransferase): MPR_0476, MPR_3056.
(6) Enzyme N6-(dihydrolipoyl)lysine <=> Enzyme N6-(lipoyl)lysine. Enzyme N6-(dihydrolipoyl)lysine + NAD+ <=> Enzyme N6-(lipoyl)lysine + NADH + H+ (R07618, EC 1.8.1.4). Catalysed by dihydrolipoyl dehydrogenase: MPR_0775, MPR_0826, MPR_1814.
(7) Succinyl-CoA <=> Succinate. ATP + Succinate + CoA <=> ADP + Orthophosphate + Succinyl-CoA (R00405, EC 6.2.1.5). Catalysed by succinyl-CoA synthetase alpha subunit: MPR_1723; succinyl-CoA synthetase beta subunit: MPR_1447. Alternatively: Succinyl-CoA + Acetate <=> Acetyl-CoA + Succinate (R10343, EC 2.8.3.18). Catalysed by succinyl-CoA:acetate CoA-transferase: MPR_1568.
(8) Succinate <=> Fumarate. Quinone + Succinate <=> Hydroquinone + Fumarate (R02164, EC 1.3.5.1). Catalysed by succinate dehydrogenase flavoprotein subunit: MPR_3513, MPR_2501; succinate dehydrogenase iron-sulfur subunit: MPR_3512, MPR_2500; succinate dehydrogenase cytochrome b subunit: MPR_3514, MPR_2502.
(9) Fumarate <=> (S)-Malate. (S)-Malate <=> Fumarate + H2O (R01082, EC 4.2.1.2). Catalysed by fumarate hydratase, class I: MPR_3465; fumarate hydratase, class II: MPR_2796.
(10) (S)-Malate => Oxaloacetate. (S)-Malate + NAD+ <=> Oxaloacetate + NADH + H+ (R00342, EC 1.1.1.37). Catalysed by malate dehydrogenase: MPR_1249. Alternatively: (S)-Malate + Quinone <=> Oxaloacetate + Hydroquinone (R00361, EC 1.1.5.4). Catalysed by malate dehydrogenase (quinone): MPR_1522.

## Pyruvate oxidation, pyruvate => acetyl-CoA (module M00307, complete in this genome)
(1) Pyruvate + Thiamin diphosphate => 2-(alpha-Hydroxyethyl)thiamine diphosphate. Pyruvate + Thiamin diphosphate <=> 2-(alpha-Hydroxyethyl)thiamine diphosphate + CO2 (R00014, EC 1.2.4.1). Catalysed by pyruvate dehydrogenase E1 component subunit alpha: MPR_3204; pyruvate dehydrogenase E1 component subunit beta: MPR_0639.
(2) 2-(alpha-Hydroxyethyl)thiamine diphosphate + Enzyme N6-(lipoyl)lysine <=> [Dihydrolipoyllysine-residue acetyltransferase] S-acetyldihydrolipoyllysine + Thiamin diphosphate (R03270, EC 1.2.4.1). Catalysed by pyruvate dehydrogenase E1 component subunit alpha: MPR_3204; pyruvate dehydrogenase E1 component subunit beta: MPR_0639.
(3) [Dihydrolipoyllysine-residue acetyltransferase] S-acetyldihydrolipoyllysine <=> Acetyl-CoA + Enzyme N6-(dihydrolipoyl)lysine. Acetyl-CoA + Enzyme N6-(dihydrolipoyl)lysine <=> CoA + [Dihydrolipoyllysine-residue acetyltransferase] S-acetyldihydrolipoyllysine (R02569, EC 2.3.1.12). Catalysed by pyruvate dehydrogenase E2 component (dihydrolipoyllysine-residue acetyltransferase): MPR_3203.
Alternative to steps 1-3: Pyruvate => Acetyl-CoA. Pyruvate + CoA + NAD+ <=> Acetyl-CoA + CO2 + NADH + H+ (R00209, EC 1.2.1.104). Catalysed by pyruvate dehydrogenase E1 component subunit alpha: MPR_3204; pyruvate dehydrogenase E1 component subunit beta: MPR_0639; dihydrolipoyl dehydrogenase: MPR_0775, MPR_0826, MPR_1814; pyruvate dehydrogenase E2 component (dihydrolipoyllysine-residue acetyltransferase): MPR_3203.
(4) Enzyme N6-(dihydrolipoyl)lysine <=> Enzyme N6-(lipoyl)lysine. Reaction R07618 (MPR_0775, MPR_0826, MPR_1814), as in step 6 of module M00009.

## Further reactions
Oxaloacetate => Phosphoenolpyruvate. ATP + Oxaloacetate <=> ADP + Phosphoenolpyruvate + CO2 (R00341, EC 4.1.1.49). Catalysed by phosphoenolpyruvate carboxykinase (ATP): MPR_3338.

## Compounds on the reference map, across all species
Pyruvate; Acetyl-CoA; 2-Oxoglutarate; Oxaloacetate; Succinate; Thiamin diphosphate; Phosphoenolpyruvate; Succinyl-CoA; Fumarate; (S)-Malate; Citrate; Isocitrate; cis-Aconitate; 2-(alpha-Hydroxyethyl)thiamine diphosphate; Oxalosuccinate; 3-Carboxy-1-hydroxypropyl-ThPP; Enzyme N6-(lipoyl)lysine; Enzyme N6-(dihydrolipoyl)lysine; [Dihydrolipoyllysine-residue succinyltransferase] S-succinyldihydrolipoyllysine; [Dihydrolipoyllysine-residue acetyltransferase] S-acetyldihydrolipoyllysine

## Modules complete in this genome
Citrate cycle, first carbon oxidation, oxaloacetate => 2-oxoglutarate (M00010)
Citrate cycle, second carbon oxidation, 2-oxoglutarate => oxaloacetate (M00011)
Gluconeogenesis, oxaloacetate => fructose-6P (M00003)
Citrate cycle (TCA cycle, Krebs cycle) (M00009)
Pyruvate oxidation, pyruvate => acetyl-CoA (M00307)

## Related pathways
Glycolysis / Gluconeogenesis; Ascorbate and aldarate metabolism; Fatty acid biosynthesis; Fatty acid degradation; Oxidative phosphorylation; Arginine biosynthesis; Alanine, aspartate and glutamate metabolism; Valine, leucine and isoleucine degradation; Tyrosine metabolism; D-Amino acid metabolism; Glyoxylate and dicarboxylate metabolism
